One subsystem of Path2Models BMID000000141470, a genome-scale metabolic model of Gibberella zeae (strain PH-1 / ATCC MYA-4620 / FGSC 9075 / NRRL 31084): 4 reactions and 6 genes.
The model assigns no subsystems; reactions are grouped by the KEGG pathway of their KEGG reaction, so a group may be only a fragment of its pathway. Arrows are two-way because the pipeline did not curate directions.

reaction | equation | compartment | EC | gene rule | PMID
succinyl-CoA:acetoacetate CoA-transferase | acetoacetate + succinyl-CoA(5-) <-> acetoacetyl-CoA(4-) + succinate(2-) | intracellular | 2.8.3.5 | FG02146_1 or FG06342_1 | -
Acetyl-CoA:acetyl-CoA C-acetyltransferase | CoA + acetoacetyl-CoA(4-) <-> 2 acetyl-CoA(4-) | intracellular | 2.3.1.16, 2.3.1.9 | FG05087_1 or FG09321_1 | -
acetyl-CoA:acetoacetyl-CoA C-acetyltransferase (thioester-hydrolysing, carboxymethyl-forming) | H(+) + CoA + (3S)-3-hydroxy-3-methylglutaryl-CoA(5-) <-> acetoacetyl-CoA(4-) + H2O + acetyl-CoA(4-) | intracellular | 2.3.3.10, 4.1.3.5 | FG09266_1 | -
(S)-3-hydroxy-3-methylglutaryl-CoA acetoacetate-lyase (acetyl-CoA-forming) | acetoacetate + acetyl-CoA(4-) <-> (3S)-3-hydroxy-3-methylglutaryl-CoA(5-) | intracellular | 4.1.3.4 | FG00638_1 | -

Subsystem: Synthesis and degradation of ketone bodies